Fatty acid biosynthesis in Neoundibacterium piscinae

Class: Lipid metabolism. Proteins placed by automatic annotation (unreviewed entries).

Member: enoyl-[acyl-carrier-protein] reductase (NADH) (EC 1.3.1.9). Genes: fabI (EJG51_006555, A0A6M4A2J5)
  a 2,3-saturated acyl-[ACP] + NAD(+) = a (2E)-enoyl-[ACP] + NADH + H(+) [RHEA:10240]
Member: beta-ketoacyl-[acyl-carrier-protein] synthase III (EC 2.3.1.180). Genes: fabH (EJG51_001260, A0A6M4A0P3)
  malonyl-[ACP] + acetyl-CoA + H(+) = 3-oxobutanoyl-[ACP] + CO2 + CoA [RHEA:12080]
Member: 3-oxoacyl-[acyl-carrier-protein] reductase (EC 1.1.1.100). Genes: fabG (EJG51_001270, A0A6M4A0H2)
  a (3R)-hydroxyacyl-[ACP] + NADP(+) = a 3-oxoacyl-[ACP] + NADPH + H(+) [RHEA:17397]
Member: beta-ketoacyl-[acyl-carrier-protein] synthase I (EC 2.3.1.41); beta-ketoacyl-[acyl-carrier-protein] synthase II (EC 2.3.1.179). Genes: fabF (EJG51_001280, A0A6M4A2B4)
  a fatty acyl-[ACP] + malonyl-[ACP] + H(+) = a 3-oxoacyl-[ACP] + holo-[ACP] + CO2 [RHEA:22836]
  (9Z)-hexadecenoyl-[ACP] + malonyl-[ACP] + H(+) = 3-oxo-(11Z)-octadecenoyl-[ACP] + holo-[ACP] + CO2 [RHEA:55040]
Other members. Genes: acpP (EJG51_001275, A0A6M4A012), EJG51_016920 (A0A6M4A775)
